L-leucine biosynthesis in Qipengyuania nanhaisediminis

Class: Amino-acid biosynthesis. Proteins placed by automatic annotation (unreviewed entries).

Sub-pathway: L-leucine from 3-methyl-2-oxobutanoate
Step 1 of 4: 2-isopropylmalate synthase (EC 2.3.3.13). Genes: leuA (SAMN04488060_1674, A0A1I5MZ70)
  3-methyl-2-oxobutanoate + acetyl-CoA + H2O = (2S)-2-isopropylmalate + CoA + H(+) [RHEA:21524]
Step 2 of 4: 3-isopropylmalate dehydratase (EC 4.2.1.33). Genes: leuC (SAMN04488060_2326, A0A1I5PD40), leuD (SAMN04488060_2323, A0A1I5PEA9)
  (2R,3S)-3-isopropylmalate = (2S)-2-isopropylmalate [RHEA:32287]
Step 3 of 4: 3-isopropylmalate dehydrogenase (EC 1.1.1.85). Genes: leuB (SAMN04488060_2659, A0A1I5PV84)
  (2R,3S)-3-isopropylmalate + NAD(+) = 4-methyl-2-oxopentanoate + CO2 + NADH [RHEA:32271]
Step 4 of 4: branched-chain-amino-acid transaminase (EC 2.6.1.42). Genes: SAMN04488060_1289 (A0A1I5MDX0)
  L-leucine + 2-oxoglutarate = 4-methyl-2-oxopentanoate + L-glutamate [RHEA:18321]
  L-isoleucine + 2-oxoglutarate = (S)-3-methyl-2-oxopentanoate + L-glutamate [RHEA:24801]
  L-valine + 2-oxoglutarate = 3-methyl-2-oxobutanoate + L-glutamate [RHEA:24813]
